Target: Cyp2c37
Organism: Mus musculus (translated from human by orthology)
Identifier: P56654
Protein name: Cytochrome P450 2C37

Regulation collected from pathway and interaction resources:
1. Hnf4a (Hepatocyte nuclear factor 4-alpha) acts on Cyp2c37 [SPIKE; PMID 16540586]
2. Vdr (Vitamin D3 receptor) activates Cyp2c37 [SPIKE; PMID 11991950]
3. Signalling regulators without a cited paper, each inhibits Cyp2c37: Cyp2b10, Cyp2b19, Cyp2b23, Cyp2d22, Cyp2d40 [Wang]
4. Signalling regulators without a cited paper, each activates Cyp2c37: Foxa1 [Wang]
5. Nr1i2 (Nuclear receptor subfamily 1 group I member 2) induces transcription of Cyp2c37 [ARACNe-GTEx, ExTRI, GEREDB, HTRI, HTRIdb, NTNU.Curated, TRRUST, DoRothEA confidence D; PMID 12869636, 14600250, 15919766, 16749864, 16936065, 18096673, 19702536, 20086032, 20167002, 20371638, 21292004, 24960263]
6. Nr1i3 (Nuclear receptor subfamily 1 group I member 3) induces transcription of Cyp2c37 [ExTRI, GEREDB, HTRI, HTRIdb, NTNU.Curated, TRRUST, DoRothEA confidence D; PMID 11679585, 12181452, 12869636, 15919766, 16749864, 18552123, 19702536, 20167002, 20371638, 24960263]
7. Hnf4a (Hepatocyte nuclear factor 4-alpha) induces transcription of Cyp2c37 [ARACNe-GTEx, DoRothEA-A, ExTRI, GEREDB, HTRI, HTRIdb, JASPAR, NTNU.Curated, PAZAR, TRRUST, DoRothEA confidence A; PMID 15919766, 16540586, 16882880, 18552123, 20086032, 21292004, 24960263, 7794915]
8. Nr3c1 (Glucocorticoid receptor) induces transcription of Cyp2c37 [ExTRI, NTNU.Curated; PMID 11679585, 12869636, 17572486, 19702536, 24960263]
9. Esr1 (Estrogen receptor) inhibits (majority of sources) or activates Cyp2c37 [DoRothEA-A, ExTRI, HTRI, HTRIdb, NTNU.Curated, TRRUST, DoRothEA confidence A; PMID 20675569, 21493749, 24960263]
10. Gata2 (Endothelial transcription factor GATA-2) induces transcription of Cyp2c37 [ExTRI, GEREDB, NTNU.Curated, Pavlidis2021; PMID 19995889, 20206639]
11. Gata4 (Transcription factor GATA-4) induces transcription of Cyp2c37 [ExTRI, GEREDB, NTNU.Curated, Pavlidis2021; PMID 19995889, 20206639]
12. Ppara (Peroxisome proliferator-activated receptor alpha) represses transcription of Cyp2c37 [ExTRI, GEREDB, NTNU.Curated, TRRUST, DoRothEA confidence D; PMID 17405874, 20178979]
13. Cebpa (CCAAT/enhancer-binding protein alpha) induces transcription of Cyp2c37 [ARACNe-GTEx, ExTRI, NTNU.Curated, PAZAR, DoRothEA confidence D; PMID 19702536]
14. Ncoa6 induces transcription of Cyp2c37 [TRRUST; PMID 21292004]
15. Ppargc1a (Peroxisome proliferator-activated receptor gamma coactivator 1-alpha) induces transcription of Cyp2c37 [TRRUST; PMID 16882880]
16. Rorc induces transcription of Cyp2c37 [ExTRI, NTNU.Curated; PMID 19164466]
17. Transcription factors without a cited paper, each regulates transcription of Cyp2c37: Foxa3 [HOCOMOCO, TFe, DoRothEA confidence A]
18. Binding partners, no direction known: Por [BioGRID, HINT, HPRD; PMID 19448135, 15680923, 9398194]